Pathway: Glycerophospholipid metabolism - Pseudomonas hefeiensis
KEGG pathway phef00564
Organism: Pseudomonas hefeiensis (Prokaryotes > Bacteria > other Gammaproteobacteria > Pseudomonas)
Projected from a reference pathway through KEGG orthologs, so not all of it need apply to this organism.
Class: Metabolism > Lipid metabolism

## Phosphatidylethanolamine (PE) biosynthesis, PA => PS => PE (module M00093, complete in this genome)
Step 1: Phosphatidate => CDP-diacylglycerol. CTP + Phosphatidate <=> Diphosphate + CDP-diacylglycerol (R01799, EC 2.7.7.41). Catalysed by phosphatidate cytidylyltransferase: PSH57_23095, PSH57_25455.
Step 2: CDP-diacylglycerol => Phosphatidylserine. CDP-diacylglycerol + L-Serine <=> CMP + Phosphatidylserine (R01800, EC 2.7.8.8). Catalysed by CDP-diacylglycerol---serine O-phosphatidyltransferase: pssA (PSH57_14810); CDP-diacylglycerol---serine O-phosphatidyltransferase: pssA (PSH57_24285).
Step 3: Phosphatidylserine => Phosphatidylethanolamine. Phosphatidylserine <=> Phosphatidylethanolamine + CO2 (R02055, EC 4.1.1.65). Catalysed by phosphatidylserine decarboxylase: asd (PSH57_02735).

## Further reactions
* 1,2-Diacyl-sn-glycerol => Phosphatidate. ATP + 1,2-Diacyl-sn-glycerol <=> ADP + Phosphatidate (R02240, EC 2.7.1.107). Catalysed by diacylglycerol kinase (ATP): PSH57_22805.
* sn-Glycero-3-phosphocholine => sn-Glycerol 3-phosphate + Choline. sn-Glycero-3-phosphocholine + H2O <=> Choline + sn-Glycerol 3-phosphate (R01030, EC 3.1.4.46). Catalysed by glycerophosphoryl diester phosphodiesterase: PSH57_06485, PSH57_09140.
* sn-Glycerol 3-phosphate <=> Glycerone phosphate. sn-Glycerol 3-phosphate + NAD+ <=> Glycerone phosphate + NADH + H+ (R00842, EC 1.1.1.94). Catalysed by glycerol-3-phosphate dehydrogenase (NAD(P)+): PSH57_07720.
* 1-Acyl-sn-glycerol 3-phosphate => Phosphatidate. Phosphatidate + CoA <=> 1-Acyl-sn-glycerol 3-phosphate + Acyl-CoA (R02241, EC 2.3.1.51). Catalysed by 1-acyl-sn-glycerol-3-phosphate acyltransferase: PSH57_00035.
* sn-Glycerol 3-phosphate <=> Glycerone phosphate. sn-Glycerol 3-phosphate + NADP+ <=> Glycerone phosphate + NADPH + H+ (R00844, EC 1.1.1.94). Catalysed by glycerol-3-phosphate dehydrogenase (NAD(P)+): PSH57_07720.
* sn-Glycerol 3-phosphate <=> Glycerone phosphate. sn-Glycerol 3-phosphate + FAD <=> Glycerone phosphate + FADH2 (R00848, EC 1.1.5.3). Catalysed by glycerol-3-phosphate dehydrogenase: glpD (PSH57_06155).
* sn-Glycerol 3-phosphate => 1-Acyl-sn-glycerol 3-phosphate. sn-Glycerol 3-phosphate + Acyl-CoA <=> 1-Acyl-sn-glycerol 3-phosphate + CoA (R00851, EC 2.3.1.15). Catalysed by glycerol-3-phosphate O-acyltransferase: plsB (PSH57_23205).
* sn-Glycerol 3-phosphate => 1-Acyl-sn-glycerol 3-phosphate. Acyl phosphate + sn-Glycerol 3-phosphate <=> 1-Acyl-sn-glycerol 3-phosphate + Orthophosphate (R12241, EC 2.3.1.275). Catalysed by acyl phosphate:glycerol-3-phosphate acyltransferase: plsY (PSH57_26290).
* Ethanolamine <=> Acetaldehyde. Ethanolamine <=> Acetaldehyde + Ammonia (R00749, EC 4.3.1.7). Catalysed by ethanolamine ammonia-lyase large subunit: PSH57_03435; ethanolamine ammonia-lyase small subunit: eutC (PSH57_03430).
* sn-Glycero-3-phosphoethanolamine => Ethanolamine + sn-Glycerol 3-phosphate. sn-Glycero-3-phosphoethanolamine + H2O <=> Ethanolamine + sn-Glycerol 3-phosphate (R01470, EC 3.1.4.46). Catalysed by glycerophosphoryl diester phosphodiesterase: PSH57_06485, PSH57_09140.
* CDP-diacylglycerol => Phosphatidylglycerophosphate. CDP-diacylglycerol + sn-Glycerol 3-phosphate <=> CMP + Phosphatidylglycerophosphate (R01801, EC 2.7.8.5). Catalysed by CDP-diacylglycerol---glycerol-3-phosphate 3-phosphatidyltransferase: pgsA (PSH57_10540).
* Phosphatidylglycerol => Cardiolipin. 2 Phosphatidylglycerol <=> Cardiolipin + Glycerol (R07390, EC 2.7.8.-). Catalysed by cardiolipin synthase A/B: PSH57_21965, clsB (PSH57_25690), cls (PSH57_28865).
* Phosphatidylglycerol => Cardiolipin. Phosphatidylglycerol + Phosphatidylethanolamine <=> Cardiolipin + Ethanolamine (R11062, EC 2.7.8.-). Catalysed by cardiolipin synthase C: family.

## Other genes on the map
* PSH57_25580: phosphatidylglycerophosphatase
* PSH57_11420: phospholipase

## Modules complete in this genome
* Phosphatidylethanolamine (PE) biosynthesis, PA => PS => PE (M00093)
